Novobiocin biosynthesis - Flavobacterium channae
KEGG pathway fcb00401
Organism: Flavobacterium channae (Prokaryotes > Bacteria > Bacteroidota > Flavobacterium)
Genes are placed on KEGG's reference pathway by orthology. The organism may not use every step.
Only part of this genome's gene assignments is listed here.
Class: Metabolism > Biosynthesis of other secondary metabolites

Reactions:
L-Tyrosine <=> 3-(4-Hydroxyphenyl)pyruvate. L-Tyrosine + 2-Oxoglutarate <=> 3-(4-Hydroxyphenyl)pyruvate + L-Glutamate (R00734, EC 2.6.1.1, 2.6.1.9). Catalysed by aspartate aminotransferase: LOS89_03700, LOS89_10885; histidinol-phosphate aminotransferase: hisC (LOS89_06385).
